Organism: Fusarium albosuccineum. Proteins placed by automatic annotation (unreviewed entries).

Sub-pathway: NAD(+) from deamido-NAD(+) (L-Gln route)
Step 1 of 1: NAD(+) synthase (glutamine-hydrolyzing) (EC 6.3.5.1). Genes: FALBO_15472 (A0A8H4KT27), FALBO_7946 (A0A8H4LBQ0)
  deamido-NAD(+) + L-glutamine + ATP + H2O = L-glutamate + AMP + diphosphate + NAD(+) + H(+) [RHEA:24384]

Sub-pathway: nicotinate D-ribonucleotide from nicotinate
Step 1 of 1: nicotinate phosphoribosyltransferase (EC 6.3.4.21). Genes: FALBO_15053 (A0A8H4KZD7)
  5-phospho-alpha-D-ribose 1-diphosphate + nicotinate + ATP + H2O = nicotinate beta-D-ribonucleotide + ADP + phosphate + diphosphate [RHEA:36163]

Sub-pathway: quinolinate from L-kynurenine
Step 1 of 3: kynurenine 3-monooxygenase (EC 1.14.13.9). Genes: BNA4 (FALBO_455, A0A8H4PH47)
  L-kynurenine + NADPH + O2 + H(+) = 3-hydroxy-L-kynurenine + NADP(+) + H2O [RHEA:20545]
Step 2 of 3: kynureninase (EC 3.7.1.3). Genes: BNA5 (FALBO_1670, A0A8H4PHH3), BNA5 (FALBO_4565, A0A8H4PKQ9)
  3-hydroxy-L-kynurenine + H2O = 3-hydroxyanthranilate + L-alanine + H(+) [RHEA:25143]
  L-kynurenine + H2O = anthranilate + L-alanine + H(+) [RHEA:16813]
Step 3 of 3: 3-hydroxyanthranilate 3,4-dioxygenase (EC 1.13.11.6). Genes: BNA1 (FALBO_682, A0A8H4PM97)
  3-hydroxyanthranilate + O2 = (2Z,4Z)-2-amino-3-carboxymuconate 6-semialdehyde [RHEA:17953]

Sub-pathway: nicotinate D-ribonucleotide from quinolinate
Step 1 of 1: nicotinate-nucleotide diphosphorylase (carboxylating) (EC 2.4.2.19). Genes: FALBO_16781 (A0A8H4KEF1)
  nicotinate beta-D-ribonucleotide + CO2 + diphosphate = quinolinate + 5-phospho-alpha-D-ribose 1-diphosphate + 2 H(+) [RHEA:12733]

Pathway: NAD(+) biosynthesis (cofactor biosynthesis) in Fusarium albosuccineum.
